Lipopolysaccharide biosynthesis - Acinetobacter chenhuanii
KEGG pathway achu00540
Organism: Acinetobacter chenhuanii (Prokaryotes > Bacteria > other Gammaproteobacteria > Acinetobacter)
Derived from the reference map by orthology, which does not show that the pathway is active here.
Only part of this genome's gene assignments is listed here.
Class: Metabolism > Glycan biosynthesis and metabolism

Reactions
  UDP-N-acetyl-alpha-D-glucosamine => UDP-3-O-(3-hydroxytetradecanoyl)-N-acetylglucosamine. (3R)-3-Hydroxytetradecanoyl-[acyl-carrier protein] + UDP-N-acetyl-alpha-D-glucosamine <=> Acyl-carrier protein + UDP-3-O-(3-hydroxytetradecanoyl)-N-acetylglucosamine (R04567, EC 2.3.1.129). Catalysed by UDP-N-acetylglucosamine acyltransferase: lpxA (ABLB96_10140).
  UDP-3-O-(3-hydroxytetradecanoyl)-N-acetylglucosamine => UDP-3-O-(3-hydroxytetradecanoyl)-D-glucosamine. UDP-3-O-(3-hydroxytetradecanoyl)-N-acetylglucosamine + H2O <=> UDP-3-O-(3-hydroxytetradecanoyl)-D-glucosamine + Acetate (R04587, EC 3.5.1.108). Catalysed by UDP-3-O-[3-hydroxymyristoyl] N-acetylglucosamine deacetylase: lpxC (ABLB96_01860).
  UDP-2,3-bis(3-hydroxytetradecanoyl)glucosamine + Lipid X => Lipid A disaccharide. UDP-2,3-bis(3-hydroxytetradecanoyl)glucosamine + Lipid X <=> UDP + Lipid A disaccharide (R04606, EC 2.4.1.182). Catalysed by lipid-A-disaccharide synthase: lpxB (ABLB96_12240).
  Lipid A disaccharide => 2,3,2'3'-Tetrakis(3-hydroxytetradecanoyl)-D-glucosaminyl-1,6-beta-D-glucosamine 1,4'-bisphosphate. ATP + Lipid A disaccharide <=> ADP + 2,3,2'3'-Tetrakis(3-hydroxytetradecanoyl)-D-glucosaminyl-1,6-beta-D-glucosamine 1,4'-bisphosphate (R04657, EC 2.7.1.130). Catalysed by tetraacyldisaccharide 4'-kinase: lpxK (ABLB96_12645).
